Organism: Anatilimnocola aggregata ETA A8, genome GCF_007747655.1 (Planctomycetota); 7 of 8 orthologous groups of one pathway present.

- CysN, Sulfate adenylyltransferase large subunit (COG2895; EC 2.7.7.4): ETAA8_RS33630 (WP_145099683.1, 644 aa), ETAA8_RS35370 (WP_238397453.1, 218 aa), ETAA8_RS35375 (WP_238397455.1, 372 aa)
- CysC, Adenylylsulfate kinase (COG0529; EC 2.7.1.25): ETAA8_RS30540 (WP_145098004.1, 223 aa), ETAA8_RS33630 (WP_145099683.1, 644 aa), ETAA8_RS35375 (WP_238397455.1, 372 aa)
- CysH, Phosphoadenylyl sulfate (PAPS) reductase (COG0175; EC 1.8.4.8): ETAA8_RS18295 (WP_238397415.1, 256 aa), ETAA8_RS21035 (WP_145092895.1, 319 aa), ETAA8_RS33640 (WP_145099689.1, 303 aa)
- CysJ, Sulfite reductase alpha subunit (flavoprotein) (COG0369; EC 1.8.1.2): ETAA8_RS03925 (WP_145085190.1, 531 aa)
- CysI, Sulfite reductase beta subunit (hemoprotein) (COG0155; EC 1.8.1.2): ETAA8_RS03930 (WP_145085192.1, 609 aa), ETAA8_RS04870 (WP_145085700.1, 578 aa)
- CysE, Serine acetyltransferase (COG1045; EC 2.3.1.30): ETAA8_RS07330 (WP_145087008.1, 321 aa)
- CysK, Cysteine synthase (COG0031; EC 2.5.1.47): ETAA8_RS05585 (WP_145086090.1, 325 aa), ETAA8_RS33935 (WP_145099853.1, 321 aa)
Not found in this genome: MET3 (COG2046)

Pathway or system: Cysteine biosynthesis.
